MapMan bin: Secondary metabolism > terpenoids > carotenoid biosynthesis > xanthophylls > carotenoid hydroxylase activities > carotenoid epsilon-ring hydroxylase (LUT1)
Species: Tarenaya hassleriana
Database: MapMan bin assignment (PLAZA 5.0)
Identifier: 9.1.6.2.1.3
Parent bin: Secondary metabolism > terpenoids > carotenoid biosynthesis > xanthophylls > carotenoid hydroxylase activities

Genes assigned to this bin (1):
- THA.LOC104818583
